L-histidine biosynthesis in Candidatus Viridilinea mediisalina

Class: Amino-acid biosynthesis. Proteins placed by automatic annotation (unreviewed entries).

Sub-pathway: L-histidine from 5-phospho-alpha-D-ribose 1-diphosphate
Step 1 of 9: ATP phosphoribosyltransferase (EC 2.4.2.17). Genes: hisG (CJ255_21050, A0A2A6RDV2)
  1-(5-phospho-beta-D-ribosyl)-ATP + diphosphate = 5-phospho-alpha-D-ribose 1-diphosphate + ATP [RHEA:18473]
Step 3 of 9: phosphoribosyl-AMP cyclohydrolase (EC 3.5.4.19); phosphoribosyl-ATP diphosphatase (EC 3.6.1.31). Genes: hisI (CJ255_15940, A0A2A6RGP2)
  1-(5-phospho-beta-D-ribosyl)-5'-AMP + H2O = 1-(5-phospho-beta-D-ribosyl)-5-[(5-phospho-beta-D-ribosylamino)methylideneamino]imidazole-4-carboxamide [RHEA:20049]
  1-(5-phospho-beta-D-ribosyl)-ATP + H2O = 1-(5-phospho-beta-D-ribosyl)-5'-AMP + diphosphate + H(+) [RHEA:22828]
Step 4 of 9: 1-(5-phosphoribosyl)-5-[(5-phosphoribosylamino)methylideneamino]imidazole-4-carboxamide isomerase (EC 5.3.1.16). Genes: hisA (CJ255_17605, A0A2A6RFU3)
  1-(5-phospho-beta-D-ribosyl)-5-[(5-phospho-beta-D-ribosylamino)methylideneamino]imidazole-4-carboxamide = 5-[(5-phospho-1-deoxy-D-ribulos-1-ylimino)methylamino]-1-(5-phospho-beta-D-ribosyl)imidazole-4-carboxamide [RHEA:15469]
Step 5 of 9: imidazole glycerol-phosphate synthase (EC 4.3.2.10). Genes: hisF (CJ255_03305, A0A2A6RNC7)
  5-[(5-phospho-1-deoxy-D-ribulos-1-ylimino)methylamino]-1-(5-phospho-beta-D-ribosyl)imidazole-4-carboxamide + L-glutamine = D-erythro-1-(imidazol-4-yl)glycerol 3-phosphate + 5-amino-1-(5-phospho-beta-D-ribosyl)imidazole-4-carboxamide + L-glutamate + H(+) [RHEA:24793]
Step 5 of 9: imidazole glycerol-phosphate synthase (EC 4.3.2.10); glutaminase (EC 3.5.1.2). Genes: hisH (CJ255_17610, A0A2A6RFL6)
  5-[(5-phospho-1-deoxy-D-ribulos-1-ylimino)methylamino]-1-(5-phospho-beta-D-ribosyl)imidazole-4-carboxamide + L-glutamine = D-erythro-1-(imidazol-4-yl)glycerol 3-phosphate + 5-amino-1-(5-phospho-beta-D-ribosyl)imidazole-4-carboxamide + L-glutamate + H(+) [RHEA:24793]
  L-glutamine + H2O = L-glutamate + NH4(+) [RHEA:15889]
Step 6 of 9: imidazoleglycerol-phosphate dehydratase (EC 4.2.1.19). Genes: hisB (CJ255_08100, A0A2A6RKH1)
  D-erythro-1-(imidazol-4-yl)glycerol 3-phosphate = 3-(imidazol-4-yl)-2-oxopropyl phosphate + H2O [RHEA:11040]
Step 7 of 9: histidinol-phosphate transaminase (EC 2.6.1.9). Genes: hisC (CJ255_19910, A0A2A6REC1), hisC (CJ255_15525, A0A2A6RGT9)
  L-histidinol phosphate + 2-oxoglutarate = 3-(imidazol-4-yl)-2-oxopropyl phosphate + L-glutamate [RHEA:23744]
Step 9 of 9: histidinol dehydrogenase (EC 1.1.1.23). Genes: hisD (CJ255_12985, A0A2A6RHZ0)
  L-histidinol + 2 NAD(+) + H2O = L-histidine + 2 NADH + 3 H(+) [RHEA:20641]

Not placed at a step:
Member: histidine--tRNA ligase (EC 6.1.1.21). Genes: hisS (CJ255_11485, A0A2A6RJ76), hisS (CJ255_07915, A0A2A6RKZ9)
  tRNA(His) + L-histidine + ATP = L-histidyl-tRNA(His) + AMP + diphosphate + H(+) [RHEA:17313]
